Pathway: Porphyrin metabolism - Limnospira fusiformis
KEGG pathway lfs00860
Organism: Limnospira fusiformis (Prokaryotes > Bacteria > Cyanobacteriota > Limnospira)
Projected from a reference pathway through KEGG orthologs, so not all of it need apply to this organism.
Class: Metabolism > Metabolism of cofactors and vitamins

Heme biosynthesis, plants and bacteria, glutamate => heme (module M00121, complete in this genome):
(1) L-Glutamate => L-Glutamyl-tRNA(Glu). tRNA(Glu) + L-Glutamate + ATP <=> L-Glutamyl-tRNA(Glu) + Diphosphate + AMP (R05578, EC 6.1.1.17). Catalysed by glutamyl-tRNA synthetase: HFV01_18180.
(2) L-Glutamyl-tRNA(Glu) => (S)-4-Amino-5-oxopentanoate. L-Glutamyl-tRNA(Glu) + NADPH + H+ <=> (S)-4-Amino-5-oxopentanoate + tRNA(Glu) + NADP+ (R04109, EC 1.2.1.70). Catalysed by glutamyl-tRNA reductase: HFV01_23725.
(3) (S)-4-Amino-5-oxopentanoate => 5-Aminolevulinate. 5-Aminolevulinate <=> (S)-4-Amino-5-oxopentanoate (R02272, EC 5.4.3.8). Catalysed by glutamate-1-semialdehyde 2,1-aminomutase: hemL (HFV01_15595).
(4) 5-Aminolevulinate => Porphobilinogen. 2 5-Aminolevulinate <=> Porphobilinogen + 2 H2O (R00036, EC 4.2.1.24). Catalysed by porphobilinogen synthase: hemB (HFV01_20725).
(5) Porphobilinogen => Hydroxymethylbilane. 4 Porphobilinogen + H2O <=> Hydroxymethylbilane + 4 Ammonia (R00084, EC 2.5.1.61). Catalysed by hydroxymethylbilane synthase: hemC (HFV01_04295).
(6) Hydroxymethylbilane => Uroporphyrinogen III. Hydroxymethylbilane <=> Uroporphyrinogen III + H2O (R03165, EC 4.2.1.75). Catalysed by uroporphyrinogen III methyltransferase / synthase: cobA (HFV01_04460).
(7) Uroporphyrinogen III => Coproporphyrinogen III. Uroporphyrinogen III <=> Coproporphyrinogen III + 4 CO2 (R03197, EC 4.1.1.37). Catalysed by uroporphyrinogen decarboxylase: HFV01_00220.
(8) Coproporphyrinogen III => Protoporphyrinogen IX. Coproporphyrinogen III + Oxygen <=> Protoporphyrinogen IX + 2 CO2 + 2 H2O (R03220, EC 1.3.3.3). Catalysed by coproporphyrinogen III oxidase: hemF (HFV01_19425).
(9) Protoporphyrinogen IX => Protoporphyrin. Protoporphyrinogen IX + 3 Oxygen <=> Protoporphyrin + 3 Hydrogen peroxide (R03222, EC 1.3.3.4). Catalysed by protoporphyrinogen/coproporphyrinogen III oxidase: hemG (HFV01_26680).
(10) Protoporphyrin => Heme. Protoporphyrin + Fe2+ <=> Heme + 2 H+ (R00310, EC 4.98.1.1). Catalysed by protoporphyrin/coproporphyrin ferrochelatase: HFV01_04110, HFV01_13455.

Cobalamin biosynthesis, anaerobic, uroporphyrinogen III => sirohydrochlorin => cobyrinate a,c-diamide (module M00924, partly present):
(1) Uroporphyrinogen III => Precorrin 2. 2 S-Adenosyl-L-methionine + Uroporphyrinogen III <=> 2 S-Adenosyl-L-homocysteine + Precorrin 2 (R03194, EC 2.1.1.107). Catalysed by uroporphyrin-III C-methyltransferase: cobA (HFV01_17985); uroporphyrinogen III methyltransferase / synthase: cobA.
(2) Precorrin 2 => Sirohydrochlorin. Reaction R03947. No gene is listed for this step.
(3) Sirohydrochlorin => Cobalt-sirohydrochlorin. Sirohydrochlorin + Cobalt ion <=> Cobalt-sirohydrochlorin + 2 H+ (R05807, EC 4.99.1.3). Catalysed by sirohydrochlorin cobaltochelatase: HFV01_02005, HFV01_02010.
(4) Cobalt-sirohydrochlorin => Cobalt-factor III. Cobalt-sirohydrochlorin + S-Adenosyl-L-methionine <=> Cobalt-factor III + S-Adenosyl-L-homocysteine (R05808, EC 2.1.1.151). Catalysed by precorrin-2/cobalt-factor-2 C20-methyltransferase: cobI (HFV01_15570).
(5) Cobalt-factor III => Cobalt-precorrin 4. S-Adenosyl-L-methionine + Cobalt-factor III + Reduced acceptor <=> S-Adenosyl-L-homocysteine + Cobalt-precorrin 4 + Acceptor (R11580, EC 2.1.1.272). Catalysed by cobalt-precorrin 5A hydrolase / cobalt-factor III methyltransferase / precorrin-3B C17-methyltransferase: cobJ (HFV01_15565).
(6) Cobalt-precorrin 4 => Cobalt-precorrin 5A. Cobalt-precorrin 4 + S-Adenosyl-L-methionine <=> Cobalt-precorrin 5A + S-Adenosyl-L-homocysteine (R05810, EC 2.1.1.271). Catalysed by precorrin-4/cobalt-precorrin-4 C11-methyltransferase: cobM (HFV01_11635).
(7) Cobalt-precorrin 5A => Cobalt-precorrin 5B. Cobalt-precorrin 5A + H2O <=> Cobalt-precorrin 5B + Acetaldehyde (R07772, EC 3.7.1.12). Catalysed by cobalt-precorrin 5A hydrolase: HFV01_15915; cobalt-precorrin 5A hydrolase / cobalt-factor III methyltransferase / precorrin-3B C17-methyltransferase: cobJ.
(8) Cobalt-precorrin 5B => Cobalt-precorrin 6. Cobalt-precorrin 5B + S-Adenosyl-L-methionine <=> Cobalt-precorrin 6 + S-Adenosyl-L-homocysteine (R07773, EC 2.1.1.195). Catalysed by cobalt-precorrin-5B (C1)-methyltransferase: HFV01_06545.
(9) Cobalt-precorrin 6 => Cobalt-dihydro-precorrin 6. Cobalt-precorrin 6 + NADH + H+ <=> Cobalt-dihydro-precorrin 6 + NAD+ (R05812, EC 1.3.1.106). Catalysed by precorrin-6A/cobalt-precorrin-6A reductase: HFV01_15590.
(10) Cobalt-dihydro-precorrin 6 => Cobalt-precorrin 7. Cobalt-dihydro-precorrin 6 + S-Adenosyl-L-methionine <=> Cobalt-precorrin 7 + S-Adenosyl-L-homocysteine + CO2 (R07774, EC 2.1.1.196). Catalysed by precorrin-6B C5,15-methyltransferase / cobalt-precorrin-6B C5,C15-methyltransferase: cbiE (HFV01_15585), HFV01_19030; cobalt-precorrin-6B (C15)-methyltransferase: cbiT (HFV01_29540).
(11) Cobalt-precorrin 7 => Cobalt-precorrin 8. Cobalt-precorrin 7 + S-Adenosyl-L-methionine <=> Cobalt-precorrin 8 + S-Adenosyl-L-homocysteine (R07775, EC 2.1.1.289). Catalysed by precorrin-6B C5,15-methyltransferase / cobalt-precorrin-6B C5,C15-methyltransferase: cbiE, HFV01_19030.
(12) Cobalt-precorrin 8 <=> Cobyrinate (R05814, EC 5.4.99.60). Catalysed by precorrin-8X/cobalt-precorrin-8 methylmutase: HFV01_15575, HFV01_23785.
(13) Cobyrinate => Cob(II)yrinate a,c diamide. Cobyrinate + 2 L-Glutamine + 2 ATP + 2 H2O <=> Cob(II)yrinate a,c diamide + 2 L-Glutamate + 2 ADP + 2 Orthophosphate (R05815, EC 6.3.5.11). Catalysed by cobyrinic acid a,c-diamide synthase: HFV01_27790.

Cobalamin biosynthesis, aerobic, uroporphyrinogen III => precorrin 2 => cobyrinate a,c-diamide (module M00925, partly present):
(1) Uroporphyrinogen III => Precorrin 2. Reaction R03194 (cobA), as in step 1 of module M00924.
(2) Precorrin 2 => Precorrin 3A. S-Adenosyl-L-methionine + Precorrin 2 <=> S-Adenosyl-L-homocysteine + Precorrin 3A + H+ (R03948, EC 2.1.1.130). Catalysed by precorrin-2/cobalt-factor-2 C20-methyltransferase: cobI.
(3) Precorrin 3A => Precorrin 3B. Reaction R05217. No gene is listed for this step.
(4) Precorrin 3B => Precorrin 4. S-Adenosyl-L-methionine + Precorrin 3B <=> S-Adenosyl-L-homocysteine + Precorrin 4 (R05180, EC 2.1.1.131). Catalysed by cobalt-precorrin 5A hydrolase / cobalt-factor III methyltransferase / precorrin-3B C17-methyltransferase: cobJ.
(5) Precorrin 4 => Precorrin 5. S-Adenosyl-L-methionine + Precorrin 4 <=> S-Adenosyl-L-homocysteine + Precorrin 5 (R05181, EC 2.1.1.133). Catalysed by precorrin-4/cobalt-precorrin-4 C11-methyltransferase: cobM.
(6) Precorrin 5 => Precorrin 6X. Reaction R05219. No gene is listed for this step.
(7) Precorrin 6X => Precorrin 6Y. Precorrin 6Y + NADP+ <=> Precorrin 6X + NADPH + H+ (R05150, EC 1.3.1.54). Catalysed by precorrin-6A/cobalt-precorrin-6A reductase: HFV01_15590.
(8) Precorrin 6Y => Precorrin 8X. 2 S-Adenosyl-L-methionine + Precorrin 6Y <=> 2 S-Adenosyl-L-homocysteine + Precorrin 8X + CO2 (R05149, EC 2.1.1.132). Catalysed by precorrin-6B C5,15-methyltransferase / cobalt-precorrin-6B C5,C15-methyltransferase: cbiE, HFV01_19030.
(9) Precorrin 8X <=> Hydrogenobyrinate (R05177, EC 5.4.99.61). Catalysed by precorrin-8X/cobalt-precorrin-8 methylmutase: HFV01_15575, HFV01_23785.
(10) Hydrogenobyrinate => Hydrogenobyrinate a,c diamide. Hydrogenobyrinate + 2 L-Glutamine + 2 ATP + 2 H2O <=> Hydrogenobyrinate a,c diamide + 2 Orthophosphate + 2 L-Glutamate + 2 ADP (R05224, EC 6.3.5.9). Catalysed by cobyrinic acid a,c-diamide synthase: HFV01_27790.
(11) Hydrogenobyrinate a,c diamide => Cob(II)yrinate a,c diamide. Hydrogenobyrinate a,c diamide + Cobalt ion + ATP + H2O <=> Cob(II)yrinate a,c diamide + Orthophosphate + ADP + H+ (R05227, EC 6.6.1.2). Catalysed by cobaltochelatase CobN: cobN (HFV01_28530).

Cobalamin biosynthesis, cobyrinate a,c-diamide => cobalamin (module M00122, partly present):
(1) Cob(II)yrinate a,c diamide => Adenosyl cobyrinate a,c diamide. 2 ATP + 2 Cob(II)yrinate a,c diamide + [Reduced NADPH---hemoprotein reductase] <=> 2 Triphosphate + 2 Adenosyl cobyrinate a,c diamide + [Oxidized NADPH---hemoprotein reductase] (R12184, EC 2.5.1.17). Catalysed by cob(I)alamin adenosyltransferase: cobO (HFV01_20840).
(2) Adenosyl cobyrinate a,c diamide => Adenosyl cobyrinate hexaamide. Adenosyl cobyrinate a,c diamide + 4 L-Glutamine + 4 ATP + 4 H2O <=> Adenosyl cobyrinate hexaamide + 4 L-Glutamate + 4 Orthophosphate + 4 ADP (R05225, EC 6.3.5.10). Catalysed by adenosylcobyric acid synthase: cobQ (HFV01_23390).
(3) Adenosyl cobyrinate hexaamide => Adenosyl cobinamide. ATP + Adenosyl cobyrinate hexaamide + (R)-1-Aminopropan-2-ol <=> ADP + Orthophosphate + Adenosyl cobinamide (R07302, EC 6.3.1.10). Catalysed by adenosylcobinamide-phosphate synthase: HFV01_02545.
(4) Adenosyl cobinamide => Adenosyl cobinamide phosphate. Adenosyl cobinamide + ATP <=> Adenosyl cobinamide phosphate + ADP (R05221, EC 2.7.1.156). Catalysed by adenosylcobinamide kinase / adenosylcobinamide-phosphate guanylyltransferase: cobU (HFV01_10245). Alternatively: Adenosyl cobinamide + GTP <=> Adenosyl cobinamide phosphate + GDP (R06558, EC 2.7.1.156). Catalysed by adenosylcobinamide kinase / adenosylcobinamide-phosphate guanylyltransferase: cobU.
  Alternative to steps 3-4: Adenosyl cobyrinate hexaamide => Adenosyl cobinamide phosphate. Adenosyl cobyrinate hexaamide + D-1-Aminopropan-2-ol O-phosphate + ATP <=> Adenosyl cobinamide phosphate + ADP + Orthophosphate (R06529, EC 6.3.1.10). Catalysed by adenosylcobinamide-phosphate synthase: HFV01_02545.
(5) Adenosyl cobinamide phosphate => Adenosine-GDP-cobinamide. Adenosyl cobinamide phosphate + GTP <=> Adenosine-GDP-cobinamide + Diphosphate (R05222, EC 2.7.7.62). Catalysed by adenosylcobinamide kinase / adenosylcobinamide-phosphate guanylyltransferase: cobU.
(6) New starting compound: Dimethylbenzimidazole => N1-(5-Phospho-alpha-D-ribosyl)-5,6-dimethylbenzimidazole. Reaction R04148. No gene is listed for this step.
(7) N1-(5-Phospho-alpha-D-ribosyl)-5,6-dimethylbenzimidazole => alpha-Ribazole. Reaction R04594. No gene is listed for this step.
(8) Adenosine-GDP-cobinamide + alpha-Ribazole => Cobamide coenzyme. Cobamide coenzyme + GMP <=> Adenosine-GDP-cobinamide + alpha-Ribazole (R05223, EC 2.7.8.26). Catalysed by adenosylcobinamide-GDP ribazoletransferase: HFV01_25840.

Heme biosynthesis, bacteria, glutamyl-tRNA => coproporphyrin III => heme (module M00926, partly present):
(1) L-Glutamyl-tRNA(Glu) => (S)-4-Amino-5-oxopentanoate. Reaction R04109 (HFV01_23725), as in step 2 of module M00121.
(2) (S)-4-Amino-5-oxopentanoate => 5-Aminolevulinate. Reaction R02272 (hemL), as in step 3 of module M00121.
(3) 5-Aminolevulinate => Porphobilinogen. Reaction R00036 (hemB), as in step 4 of module M00121.
(4) Porphobilinogen => Hydroxymethylbilane. Reaction R00084 (hemC), as in step 5 of module M00121.
(5) Hydroxymethylbilane => Uroporphyrinogen III. Reaction R03165 (cobA), as in step 6 of module M00121.
(6) Uroporphyrinogen III => Coproporphyrinogen III. Reaction R03197 (HFV01_00220), as in step 7 of module M00121.
(7) Coproporphyrinogen III => Coproporphyrin III. Coproporphyrinogen III + 3 Oxygen <=> Coproporphyrin III + 3 Hydrogen peroxide (R04178, EC 1.3.3.15). Catalysed by protoporphyrinogen/coproporphyrinogen III oxidase: hemG.
(8) Coproporphyrin III => Fe-coproporphyrin III. Fe-coproporphyrin III + 2 H+ <=> Coproporphyrin III + Fe2+ (R11329, EC 4.99.1.9). Catalysed by protoporphyrin/coproporphyrin ferrochelatase: HFV01_04110, HFV01_13455.
(9) Fe-coproporphyrin III => Heme. Reaction R11522. No gene is listed for this step.

Further reactions:
  Cob(I)yrinate a,c diamide => Adenosyl cobyrinate a,c diamide. Cob(I)yrinate a,c diamide + ATP <=> Adenosyl cobyrinate a,c diamide + Triphosphate (R05220, EC 2.5.1.17). Catalysed by cob(I)alamin adenosyltransferase: cobO.
  Uroporphyrinogen I => Coproporphyrinogen I. Uroporphyrinogen I <=> Coproporphyrinogen I + 4 CO2 (R04972, EC 4.1.1.37). Catalysed by uroporphyrinogen decarboxylase: HFV01_00220.
  Protoporphyrin => Magnesium protoporphyrin. ATP + Protoporphyrin + Magnesium cation + H2O <=> ADP + Orthophosphate + Magnesium protoporphyrin + 2 H+ (R03877, EC 6.6.1.1). Catalysed by magnesium chelatase subunit H: HFV01_20260; magnesium chelatase subunit D: bchD (HFV01_07965); magnesium chelatase subunit I: bchI (HFV01_28020).
  Magnesium protoporphyrin => Magnesium protoporphyrin monomethyl ester. S-Adenosyl-L-methionine + Magnesium protoporphyrin <=> S-Adenosyl-L-homocysteine + Magnesium protoporphyrin monomethyl ester (R04237, EC 2.1.1.11). Catalysed by magnesium-protoporphyrin O-methyltransferase: HFV01_10875.
  Magnesium protoporphyrin monomethyl ester => 13(1)-Hydroxy-magnesium-protoporphyrin IX 13-monomethyl ester. Magnesium protoporphyrin monomethyl ester + NADPH + H+ + Oxygen <=> 13(1)-Hydroxy-magnesium-protoporphyrin IX 13-monomethyl ester + NADP+ + H2O (R06265, EC 1.14.13.81). Catalysed by magnesium-protoporphyrin IX monomethyl ester (oxidative) cyclase: acsF (HFV01_07170).
  13(1)-Hydroxy-magnesium-protoporphyrin IX 13-monomethyl ester => 13(1)-Oxo-magnesium-protoporphyrin IX 13-monomethyl ester. 13(1)-Hydroxy-magnesium-protoporphyrin IX 13-monomethyl ester + NADPH + H+ + Oxygen <=> 13(1)-Oxo-magnesium-protoporphyrin IX 13-monomethyl ester + NADP+ + 2 H2O (R06266, EC 1.14.13.81). Catalysed by magnesium-protoporphyrin IX monomethyl ester (oxidative) cyclase: acsF.
  13(1)-Oxo-magnesium-protoporphyrin IX 13-monomethyl ester => Divinylprotochlorophyllide. 13(1)-Oxo-magnesium-protoporphyrin IX 13-monomethyl ester + NADPH + H+ + Oxygen <=> Divinylprotochlorophyllide + NADP+ + 2 H2O (R06267, EC 1.14.13.81). Catalysed by magnesium-protoporphyrin IX monomethyl ester (oxidative) cyclase: acsF.
  Protochlorophyllide => Chlorophyllide. Chlorophyllide + NADP+ <=> Protochlorophyllide + NADPH + H+ (R03845, EC 1.3.1.33). Catalysed by protochlorophyllide reductase: HFV01_12535.
  Chlorophyllide => Chlorophyll a. Chlorophyllide + Phytyl diphosphate <=> Chlorophyll a + Diphosphate (R06284, EC 2.5.1.62). Catalysed by chlorophyll/bacteriochlorophyll a synthase: chlG (HFV01_12050).
  Bacteriochlorophyllide b => Geranylgeranyl bacteriochlorophyllide b. Bacteriochlorophyllide b + Geranylgeranyl diphosphate <=> Geranylgeranyl bacteriochlorophyllide b + Diphosphate (R11517, EC 2.5.1.133). Catalysed by chlorophyll/bacteriochlorophyll a synthase: chlG.
  Geranylgeranyl bacteriochlorophyllide b => Bacteriochlorophyll b. Geranylgeranyl bacteriochlorophyllide b + 3 NADPH + 3 H+ <=> Bacteriochlorophyll b + 3 NADP+ (R11518, EC 1.3.1.111). Catalysed by geranylgeranyl diphosphate/geranylgeranyl-bacteriochlorophyllide a reductase: chlP (HFV01_21020).
  Bacteriochlorophyllide a => Geranylgeranyl bacteriochlorophyllide a. Geranylgeranyl diphosphate + Bacteriochlorophyllide a <=> Geranylgeranyl bacteriochlorophyllide a + Diphosphate (R11514, EC 2.5.1.133). Catalysed by chlorophyll/bacteriochlorophyll a synthase: chlG.
  Geranylgeranyl bacteriochlorophyllide a => Bacteriochlorophyll a. Bacteriochlorophyll a + 3 NADP+ <=> Geranylgeranyl bacteriochlorophyllide a + 3 NADPH + 3 H+ (R11226, EC 1.3.1.111). Catalysed by geranylgeranyl diphosphate/geranylgeranyl-bacteriochlorophyllide a reductase: chlP.
  Chlorophyllide b => Chlorophyll b. Chlorophyllide b + Phytyl diphosphate <=> Chlorophyll b + Diphosphate (R09067, EC 2.5.1.62). Catalysed by chlorophyll/bacteriochlorophyll a synthase: chlG.
  Protochlorophyllide => Chlorophyllide. Chlorophyllide + Oxidized ferredoxin + 2 ADP + 2 Orthophosphate <=> Protochlorophyllide + Reduced ferredoxin + 2 ATP + 2 H2O (R06282, EC 1.3.7.7). Catalysed by light-independent protochlorophyllide reductase subunit L: HFV01_06210; light-independent protochlorophyllide reductase subunit N: HFV01_06200; light-independent protochlorophyllide reductase subunit B: HFV01_01315.
  Divinylprotochlorophyllide => Divinyl chlorophyllide a. Divinyl chlorophyllide a + NADP+ <=> Divinylprotochlorophyllide + NADPH + H+ (R06286, EC 1.3.1.33). Catalysed by protochlorophyllide reductase: HFV01_12535.
  Divinylprotochlorophyllide => Protochlorophyllide. Protochlorophyllide + 2 Oxidized ferredoxin <=> Divinylprotochlorophyllide + 2 Reduced ferredoxin + 2 H+ (R11519, EC 1.3.7.13). Catalysed by 3,8-divinyl protochlorophyllide a 8-vinyl-reductase (ferredoxin): HFV01_07105.
  Fe2+ => Fe3+. Oxygen + 4 Fe2+ + 4 H+ <=> 4 Fe3+ + 2 H2O (R00078, EC 1.16.3.1). Catalysed by bacterioferritin: HFV01_23035.
  Biliverdin => Bilirubin. Bilirubin + NAD+ <=> Biliverdin + NADH + H+ (R02391, EC 1.3.1.24). Catalysed by biliverdin reductase: HFV01_01140.
  Biliverdin => Bilirubin. Bilirubin + NADP+ <=> Biliverdin + NADPH + H+ (R02393, EC 1.3.1.24). Catalysed by biliverdin reductase: HFV01_01140.
  Biliverdin => (3Z)-Phycocyanobilin. Biliverdin + 4 Reduced ferredoxin <=> (3Z)-Phycocyanobilin + 4 Oxidized ferredoxin (R05817, EC 1.3.7.5). Catalysed by phycocyanobilin:ferredoxin oxidoreductase: HFV01_24400.
  Heme => Heme O. Heme + H2O + trans,trans-Farnesyl diphosphate <=> Heme O + Diphosphate (R07411, EC 2.5.1.141). Catalysed by heme o synthase: HFV01_09535.
  Heme O => Heme A. Heme O + H2O + 2 Acceptor <=> Heme A + 2 Reduced acceptor (R07412, EC 1.17.99.9). Catalysed by heme a synthase: HFV01_09530.
  Heme => Biliverdin + Fe2+. Heme + 6 Reduced ferredoxin + 3 Oxygen + 6 H+ <=> Biliverdin + Fe2+ + CO + 6 Oxidized ferredoxin + 3 H2O (R11579, EC 1.14.15.20). Catalysed by heme oxygenase (biliverdin-producing, ferredoxin): HFV01_25285.
  Cob(I)alamin => Cobamide coenzyme. ATP + Cob(I)alamin <=> Triphosphate + Cobamide coenzyme (R01492, EC 2.5.1.17). Catalysed by cob(I)alamin adenosyltransferase: cobO.
  Cobinamide => Adenosyl cobinamide. ATP + Cobinamide <=> Triphosphate + Adenosyl cobinamide (R07268, EC 2.5.1.17). Catalysed by cob(I)alamin adenosyltransferase: cobO.

Modules complete in this genome:
  Heme biosynthesis, plants and bacteria, glutamate => heme (M00121)
